L-histidine biosynthesis in Pelistega suis

Class: Amino-acid biosynthesis. Proteins placed by automatic annotation (unreviewed entries).

Sub-pathway: L-histidine from 5-phospho-alpha-D-ribose 1-diphosphate
Step 1 of 9: ATP phosphoribosyltransferase (EC 2.4.2.17). Genes: hisG (HKX39_08885, A0A849PBJ8)
  1-(5-phospho-beta-D-ribosyl)-ATP + diphosphate = 5-phospho-alpha-D-ribose 1-diphosphate + ATP [RHEA:18473]
Step 2 of 9: phosphoribosyl-ATP diphosphatase (EC 3.6.1.31). Genes: hisE (HKX39_08920, A0A849P7K5)
  1-(5-phospho-beta-D-ribosyl)-ATP + H2O = 1-(5-phospho-beta-D-ribosyl)-5'-AMP + diphosphate + H(+) [RHEA:22828]
Step 3 of 9: phosphoribosyl-AMP cyclohydrolase (EC 3.5.4.19); phosphoribosyl-ATP diphosphatase (EC 3.6.1.31). Genes: hisI (HKX39_08915, A0A849P8F8)
  1-(5-phospho-beta-D-ribosyl)-5'-AMP + H2O = 1-(5-phospho-beta-D-ribosyl)-5-[(5-phospho-beta-D-ribosylamino)methylideneamino]imidazole-4-carboxamide [RHEA:20049]
  1-(5-phospho-beta-D-ribosyl)-ATP + H2O = 1-(5-phospho-beta-D-ribosyl)-5'-AMP + diphosphate + H(+) [RHEA:22828]
Step 4 of 9: 1-(5-phosphoribosyl)-5-[(5-phosphoribosylamino)methylideneamino]imidazole-4-carboxamide isomerase (EC 5.3.1.16). Genes: hisA (HKX39_08905, A0A849P6R1)
  1-(5-phospho-beta-D-ribosyl)-5-[(5-phospho-beta-D-ribosylamino)methylideneamino]imidazole-4-carboxamide = 5-[(5-phospho-1-deoxy-D-ribulos-1-ylimino)methylamino]-1-(5-phospho-beta-D-ribosyl)imidazole-4-carboxamide [RHEA:15469]
Step 5 of 9: imidazole glycerol-phosphate synthase (EC 4.3.2.10). Genes: hisF (HKX39_08910, A0A849P970)
  5-[(5-phospho-1-deoxy-D-ribulos-1-ylimino)methylamino]-1-(5-phospho-beta-D-ribosyl)imidazole-4-carboxamide + L-glutamine = D-erythro-1-(imidazol-4-yl)glycerol 3-phosphate + 5-amino-1-(5-phospho-beta-D-ribosyl)imidazole-4-carboxamide + L-glutamate + H(+) [RHEA:24793]
Step 5 of 9: imidazole glycerol-phosphate synthase (EC 4.3.2.10); glutaminase (EC 3.5.1.2). Genes: hisH (HKX39_08900, A0A849P410)
  5-[(5-phospho-1-deoxy-D-ribulos-1-ylimino)methylamino]-1-(5-phospho-beta-D-ribosyl)imidazole-4-carboxamide + L-glutamine = D-erythro-1-(imidazol-4-yl)glycerol 3-phosphate + 5-amino-1-(5-phospho-beta-D-ribosyl)imidazole-4-carboxamide + L-glutamate + H(+) [RHEA:24793]
  L-glutamine + H2O = L-glutamate + NH4(+) [RHEA:15889]
Step 6 of 9: imidazoleglycerol-phosphate dehydratase (EC 4.2.1.19). Genes: hisB (HKX39_08895, A0A849P3N8)
  D-erythro-1-(imidazol-4-yl)glycerol 3-phosphate = 3-(imidazol-4-yl)-2-oxopropyl phosphate + H2O [RHEA:11040]
Step 7 of 9: histidinol-phosphate transaminase (EC 2.6.1.9). Genes: hisC (HKX39_03910, A0A849P1M9)
  L-histidinol phosphate + 2-oxoglutarate = 3-(imidazol-4-yl)-2-oxopropyl phosphate + L-glutamate [RHEA:23744]
Step 9 of 9: histidinol dehydrogenase (EC 1.1.1.23). Genes: hisD (HKX39_08890, A0A849P9T6)
  L-histidinol + 2 NAD(+) + H2O = L-histidine + 2 NADH + 3 H(+) [RHEA:20641]

Not placed at a step:
Other members. Genes: hisZ (HKX39_03935, A0A849P6F1)
